Selenocysteinyl-tRNA(Sec) biosynthesis in Candidatus Planktophila limnetica

Class: Aminoacyl-tRNA biosynthesis. Proteins placed by automatic annotation (unreviewed entries).

Sub-pathway: L-seryl-tRNA(Sec) from L-serine and tRNA(Sec)
Step 1 of 1: serine--tRNA ligase (EC 6.1.1.11). Genes: serS (PHILAsVB114_00090, A0A249LDZ4)
  tRNA(Sec) + L-serine + ATP = L-seryl-tRNA(Sec) + AMP + diphosphate + H(+) [RHEA:42580]
  tRNA(Ser) + L-serine + ATP = L-seryl-tRNA(Ser) + AMP + diphosphate + H(+) [RHEA:12292]
